# Folate biosynthesis - Fusarium venenatum
KEGG pathway fvn00790
Organism: Fusarium venenatum (Eukaryotes > Fungi > Ascomycetes > Sordariomycetes)
Genes are placed on KEGG's reference pathway by orthology. The organism may not use every step.
Class: Metabolism > Metabolism of cofactors and vitamins

## Tetrahydrofolate biosynthesis, GTP => THF (module M00126, partly present)
1. GTP => Formamidopyrimidine nucleoside triphosphate. GTP + H2O <=> Formamidopyrimidine nucleoside triphosphate (R00428, EC 3.5.4.16). Catalysed by GTP cyclohydrolase IA: FVRRES_09424.
2. Formamidopyrimidine nucleoside triphosphate => 2,5-Diaminopyrimidine nucleoside triphosphate. Formamidopyrimidine nucleoside triphosphate + H2O <=> 2,5-Diaminopyrimidine nucleoside triphosphate + Formate (R05046, EC 3.5.4.16). Catalysed by GTP cyclohydrolase IA: FVRRES_09424.
3. 2,5-Diaminopyrimidine nucleoside triphosphate <=> 2,5-Diamino-6-(5'-triphosphoryl-3',4'-trihydroxy-2'-oxopentyl)-amino-4-oxopyrimidine (R05048, EC 3.5.4.16). Catalysed by GTP cyclohydrolase IA: FVRRES_09424.
4. 2,5-Diamino-6-(5'-triphosphoryl-3',4'-trihydroxy-2'-oxopentyl)-amino-4-oxopyrimidine => 7,8-Dihydroneopterin 3'-triphosphate. 7,8-Dihydroneopterin 3'-triphosphate + H2O <=> 2,5-Diamino-6-(5'-triphosphoryl-3',4'-trihydroxy-2'-oxopentyl)-amino-4-oxopyrimidine (R04639, EC 3.5.4.16). Catalysed by GTP cyclohydrolase IA: FVRRES_09424.
5. 7,8-Dihydroneopterin 3'-triphosphate => Dihydroneopterin phosphate. Reaction R04638. No gene is listed for this step.
6. Dihydroneopterin phosphate => 7,8-Dihydroneopterin. Reaction R04621. No gene is listed for this step.
  Alternative to steps 5-6: 7,8-Dihydroneopterin 3'-triphosphate => 7,8-Dihydroneopterin. 7,8-Dihydroneopterin 3'-triphosphate + 3 H2O <=> 7,8-Dihydroneopterin + 3 Orthophosphate (R04620, EC 3.1.3.1). Catalysed by alkaline phosphatase: FVRRES_07213; alkaline phosphatase D: FVRRES_09710, FVRRES_11307.
7. 7,8-Dihydroneopterin => 6-(Hydroxymethyl)-7,8-dihydropterin. Reaction R03504. No gene is listed for this step.
8. 6-(Hydroxymethyl)-7,8-dihydropterin => 6-Hydroxymethyl-7,8-dihydropterin diphosphate. ATP + 6-(Hydroxymethyl)-7,8-dihydropterin <=> AMP + 6-Hydroxymethyl-7,8-dihydropterin diphosphate (R03503, EC 2.7.6.3). Catalysed by 2-amino-4-hydroxy-6-hydroxymethyldihydropteridine diphosphokinase / dihydropteroate synthase: FVRRES_13002.
9. From the product of step 7: 6-(Hydroxymethyl)-7,8-dihydropterin => Dihydropteroate. 6-(Hydroxymethyl)-7,8-dihydropterin + 4-Aminobenzoate <=> Dihydropteroate + H2O (R03066, EC 2.5.1.15). Catalysed by 2-amino-4-hydroxy-6-hydroxymethyldihydropteridine diphosphokinase / dihydropteroate synthase: FVRRES_13002.
10. From the product of step 8: 6-Hydroxymethyl-7,8-dihydropterin diphosphate => Dihydropteroate. 6-Hydroxymethyl-7,8-dihydropterin diphosphate + 4-Aminobenzoate <=> Diphosphate + Dihydropteroate (R03067, EC 2.5.1.15). Catalysed by 2-amino-4-hydroxy-6-hydroxymethyldihydropteridine diphosphokinase / dihydropteroate synthase: FVRRES_13002.
11. Dihydropteroate => Dihydrofolate. ATP + Dihydropteroate + L-Glutamate <=> ADP + Orthophosphate + Dihydrofolate (R02237, EC 6.3.2.12, 6.3.2.17). Catalysed by folylpolyglutamate synthase: FVRRES_00872, FVRRES_00873; dihydrofolate synthase: FVRRES_03835.
12. Dihydrofolate <=> Tetrahydrofolate. Tetrahydrofolate + NAD+ <=> Dihydrofolate + NADH + H+ (R00936, EC 1.5.1.3). Catalysed by dihydrofolate reductase: FVRRES_12019. Alternatively: Tetrahydrofolate + NADP+ <=> Dihydrofolate + NADPH + H+ (R00939, EC 1.5.1.3). Catalysed by dihydrofolate reductase: FVRRES_12019.

## Molybdenum cofactor biosynthesis, GTP => molybdenum cofactor (module M00880, partly present)
1. GTP => (8S)-3',8-Cyclo-7,8-dihydroguanosine 5'-triphosphate. GTP + S-Adenosyl-L-methionine + Reduced acceptor <=> (8S)-3',8-Cyclo-7,8-dihydroguanosine 5'-triphosphate + 5'-Deoxyadenosine + L-Methionine + Acceptor (R09394, EC 4.1.99.22). Catalysed by GTP 3',8-cyclase: FVRRES_11645.
2. (8S)-3',8-Cyclo-7,8-dihydroguanosine 5'-triphosphate => Precursor Z. Reaction R11372. No gene is listed for this step.
3. Precursor Z => Molybdopterin. Precursor Z + 2 Thiocarboxy-[sulfur-carrier protein] <=> Molybdopterin + 2 Sulfur-carrier protein (R09395, EC 2.8.1.12). Catalysed by molybdopterin synthase catalytic subunit: FVRRES_05199.
4. Molybdopterin => Adenylated molybdopterin. ATP + Molybdopterin <=> Diphosphate + Adenylated molybdopterin (R09726, EC 2.7.7.75). Catalysed by gephyrin: FVRRES_08959.
5. Adenylated molybdopterin => Molybdoenzyme molybdenum cofactor. Adenylated molybdopterin + Molybdate <=> Molybdoenzyme molybdenum cofactor + AMP + H2O (R09735, EC 2.10.1.1). Catalysed by gephyrin: FVRRES_08959.

## Further reactions
  GTP => 2,5-Diamino-6-(5-phospho-D-ribosylamino)pyrimidin-4(3H)-one. GTP + 4 H2O <=> Formate + 2,5-Diamino-6-(5-phospho-D-ribosylamino)pyrimidin-4(3H)-one + 2 Orthophosphate (R00425, EC 3.5.4.25). Catalysed by GTP cyclohydrolase II: FVRRES_07583.
  Dihydrofolate <=> Folate. Dihydrofolate + NAD+ <=> Folate + NADH + H+ (R02235, EC 1.5.1.3). Catalysed by dihydrofolate reductase: FVRRES_12019.
  Folate => Tetrahydrofolate. Tetrahydrofolate + 2 NAD+ <=> Folate + 2 NADH + 2 H+ (R00937, EC 1.5.1.3). Catalysed by dihydrofolate reductase: FVRRES_12019.
  Tetrahydrofolate <=> THF-L-glutamate. ATP + Tetrahydrofolate + L-Glutamate <=> ADP + Orthophosphate + THF-L-glutamate (R00942, EC 6.3.2.17). Catalysed by folylpolyglutamate synthase: FVRRES_00872, FVRRES_00873.
  Folate => Tetrahydrofolate. Tetrahydrofolate + 2 NADP+ <=> Folate + 2 NADPH + 2 H+ (R00940, EC 1.5.1.3). Catalysed by dihydrofolate reductase: FVRRES_12019.
  Dihydrofolate <=> Folate. Dihydrofolate + NADP+ <=> Folate + NADPH + H+ (R02236, EC 1.5.1.3). Catalysed by dihydrofolate reductase: FVRRES_12019.
  4a-Hydroxytetrahydrobiopterin => Dihydrobiopterin. 4a-Hydroxytetrahydrobiopterin <=> Dihydrobiopterin + H2O (R04734, EC 4.2.1.96). Catalysed by 4a-hydroxytetrahydrobiopterin dehydratase: FVRRES_12869.
  7,8-Dihydrobiopterin => Tetrahydrobiopterin. Tetrahydrobiopterin + NADP+ <=> 7,8-Dihydrobiopterin + NADPH + H+ (R11765, EC 1.5.1.3). Catalysed by dihydrofolate reductase: FVRRES_12019.
  Molybdoenzyme molybdenum cofactor => Thio-molybdenum cofactor. Molybdoenzyme molybdenum cofactor + L-Cysteine + Reduced acceptor + H+ <=> Thio-molybdenum cofactor + L-Alanine + H2O + Acceptor (R11583, EC 2.8.1.9). Catalysed by molybdenum cofactor sulfurtransferase: FVRRES_01379.
  Chorismate => 4-Amino-4-deoxychorismate. Chorismate + L-Glutamine <=> 4-Amino-4-deoxychorismate + L-Glutamate (R01716, EC 2.6.1.85). Catalysed by para-aminobenzoate synthetase: FVRRES_09080.
  4-Amino-4-deoxychorismate => 4-Aminobenzoate. 4-Amino-4-deoxychorismate <=> 4-Aminobenzoate + Pyruvate (R05553, EC 4.1.3.38). Catalysed by 4-amino-4-deoxychorismate lyase: FVRRES_03329, FVRRES_03758.
  THF-polyglutamate <=> THF-polyglutamate. ATP + THF-polyglutamate(n) + L-Glutamate <=> ADP + Orthophosphate + THF-polyglutamate(n+1) (R04241, EC 6.3.2.17). Catalysed by folylpolyglutamate synthase: FVRRES_00872, FVRRES_00873.
